pyruvate decarboxylation to acetyl CoA III

Organism: Volvox carteri
Source: VcarteriCyc enzyme list, placed on PMN pathways by enzyme name (computationally predicted pathway/genome database)

Reactions in order:
1. pyruvate + coenzyme A + 2 oxidized ferredoxin [iron-sulfur] cluster <=> acetyl-CoA + CO2 + 2 reduced ferredoxin [iron-sulfur] cluster + H+ (EC 1.2.7.1; PYRUFLAVREDUCT-RXN)
   enzyme: pyruvate:ferredoxin oxidoreductase, encoded by Vocar.0001s1094, Vocar.0028s0137

Genes (2): Vocar.0001s1094, Vocar.0028s0137

Identifier: PWY-8275
Synonyms: acetyl-CoA biosynthesis III
Pathway class: Acetyl-CoA Biosynthesis
Linked pathways: citrate -> TCA cycle I (prokaryotic); acetyl-CoA -> TCA cycle; pyruvate -> Entner-Doudoroff Pathways -> Glycolysis
Evidence in the reference record: experimental
